Pathway: Non-homologous end-joining - Physcomitrium patens (spreading earthmoss)
KEGG pathway ppp03450
Organism: Physcomitrium patens (spreading earthmoss) (Eukaryotes > Plants > other Land plants > Mosses)
The steps and any description are KEGG's general ones. This genome's genes are matched to them by orthology.
Class: Genetic Information Processing > Replication and repair

## Genes
* 112295430: ATP-dependent DNA helicase 2 subunit KU70-like [K10884]
* 112275165: ATP-dependent DNA helicase 2 subunit KU80-like [K10885]
* 112286712: DNA-dependent protein kinase catalytic subunit-like isoform X1 [K06642; EC 2.7.11.1]
* 112292860: DNA polymerase lambda-like isoform X1 [K03512; EC 2.7.7.7, 4.2.99.-]
* 112291880: DNA ligase 4-like isoform X1 [K10777; EC 6.5.1.1]
* 112281877: DNA repair protein XRCC4-like [K10886]
* 112291661: DNA repair protein XRCC4-like [K10886]
* 112287857: DNA repair protein RAD50-like isoform X1 [K10866; EC 3.6.-.-]
* 112276684: double-strand break repair protein MRE11-like isoform X1 [K10865]
* 112288818: flap endonuclease 1-A isoform X1 [K04799; EC 3.1.-.-]
* 112293771: flap endonuclease 1-B [K04799; EC 3.1.-.-]
